Organism: Rhodovulum kholense. Proteins placed by automatic annotation (unreviewed entries).

Member: magnesium chelatase (EC 6.6.1.1). Genes: C8N38_102368 (A0A8E3ARZ1), C8N38_102369 (A0A8E3ASE0)
  protoporphyrin IX + Mg(2+) + ATP + H2O = Mg-protoporphyrin IX + ADP + phosphate + 3 H(+) [RHEA:13961]
Member: chlorophyllide a reductase (EC 1.3.7.15). Genes: C8N38_11516 (A0A8E2VH75)
  3-deacetyl-3-(1-hydroxyethyl)bacteriochlorophyllide a + 2 oxidized [2Fe-2S]-[ferredoxin] + ADP + phosphate = 3-devinyl-3-(1-hydroxyethyl)chlorophyllide a + 2 reduced [2Fe-2S]-[ferredoxin] + ATP + H2O + H(+) [RHEA:48948]
  3-deacetyl-3-vinylbacteriochlorophyllide a + 2 oxidized [2Fe-2S]-[ferredoxin] + ADP + phosphate = chlorophyllide a + 2 reduced [2Fe-2S]-[ferredoxin] + ATP + H2O + H(+) [RHEA:37051]
  bacteriochlorophyllide a + 2 oxidized [2Fe-2S]-[ferredoxin] + ADP + phosphate = 3-acetyl-3-devinylchlorophyllide a + 2 reduced [2Fe-2S]-[ferredoxin] + ATP + H2O + H(+) [RHEA:48944]
Other members. Genes: C8N38_11515 (A0A8E2VJ81)

Pathway: bacteriochlorophyll biosynthesis (porphyrin-containing compound metabolism) in Rhodovulum kholense.
